Psychrobacter_glaciei_A27_bc71_testmultiplegenomes (TheMEMOLab/SalmonMicrobialGenomeAtlas_SMGA): Reactions with no subsystem
Organism: Psychrobacter glaciei
18 reactions and 43 genes.

reaction | equation | compartment | EC | gene rule | PMID
ATPS4r: ATP synthase (four protons for one ATP) | ADP [cytosol] + 4 H+ [extracellular space] + phosphate [cytosol] <-> ATP [cytosol] + H2O [cytosol] + 3 H+ [cytosol] | several | 3.6.3.14 | Psychrobacter_glaciei_A27_bc71__testmultiplegenomes.RAST.CDS.2989 or Psychrobacter_glaciei_A27_bc71__testmultiplegenomes.RAST.CDS.2990 or (Psychrobacter_glaciei_A27_bc71__testmultiplegenomes.RAST.CDS.2984 and Psychrobacter_glaciei_A27_bc71__testmultiplegenomes.RAST.CDS.2988 and Psychrobacter_glaciei_A27_bc71__testmultiplegenomes.RAST.CDS.2983 and (Psychrobacter_glaciei_A27_bc71__testmultiplegenomes.RAST.CDS.2986 or Psychrobacter_glaciei_A27_bc71__testmultiplegenomes.RAST.CDS.2987) and Psychrobacter_glaciei_A27_bc71__testmultiplegenomes.RAST.CDS.2985 and Psychrobacter_glaciei_A27_bc71__testmultiplegenomes.RAST.CDS.2993) or Psychrobacter_glaciei_A27_bc71__testmultiplegenomes.RAST.CDS.2991 | -
CYO1b: cytochrome-c oxidase (2 protons) | 2 Ferrocytochrome C + 2 H+ + 0.5 O2 -> 2 Ferricytochrome c + H2O | cytosol | - | Psychrobacter_glaciei_A27_bc71__testmultiplegenomes.RAST.CDS.484 | -
CYTBD: cytochrome oxidase bd (ubiquinol-8: 2 protons) | 2 H+ [cytosol] + 0.5 O2 [cytosol] + Ubiquinol-8 [cytosol] -> H2O [cytosol] + 2 H+ [extracellular space] + Ubiquinone-8 [cytosol] | several | - | (Psychrobacter_glaciei_A27_bc71__testmultiplegenomes.RAST.CDS.2240 and Psychrobacter_glaciei_A27_bc71__testmultiplegenomes.RAST.CDS.2239) or (Psychrobacter_glaciei_A27_bc71__testmultiplegenomes.RAST.CDS.2361 and Psychrobacter_glaciei_A27_bc71__testmultiplegenomes.RAST.CDS.2362) or Psychrobacter_glaciei_A27_bc71__testmultiplegenomes.RAST.CDS.302 | -
FE2DH: Fe2 NAD oxidoreductase | 2 Fe2+ + H+ + NAD+ <-> 2 Fe3+ + NADH | cytosol | - | - | -
bio1 | 0.00280616 10-Formyltetrahydrofolate + 0.00280616 2-Demethylmenaquinone 8 + 0.00280616 5-Methyltetrahydrofolate + 0.00280616 acyl carrier protein + 0.0250106 Peptidoglycan polymer (n subunits) + 0.00280616 Adenosylcobalamin + 0.427934 L-alanine + 0.00280616 S-Adenosyl-L-methionine + 0.246697 L-arginine + 0.200831 L-asparagine + 0.200831 L-aspartate + 40.1102 ATP + 0.00280616 Biotin + 0.00280616 calcium(2+) + 0.00280616 Chloride + 0.0311453 cardiolipin (tetraoctadecanoyl, n-C18:0) + 0.00280616 CoA + 0.00280616 Co2+ + 0.0250106 core oligosaccharide lipid A + 0.0841036 CTP + 0.00280616 Cu2+ + 0.0761465 L-cysteine + 0.0181366 dATP + 0.0139069 dCTP + 0.0139069 dGTP + DNA replication + 0.0181366 dTTP + 0.00280616 FAD + 0.00280616 Fe2+ + 0.00280616 Fe3+ + 0.00280616 FMN + 0.219088 L-glutamine + 0.219088 L-glutamate + 0.50987 Glycine + 0.00280616 Reduced glutathione + 0.135407 GTP + 35.5403 H2O + 0.0792636 L-histidine + 0.241799 L-isoleucine + 0.00280616 potassium + 0.375389 L-leucine + 0.285438 L-lysine + 0.127801 L-methionine + 0.00280616 magnesium + 0.00280616 Mn2+ + 0.00280616 Menaquinone 8 + 0.00280616 NAD+ + 0.00280616 NADP+ + 0.0311453 phosphatidylethanolamine (dioctadecanoyl, n-C18:0) + 0.0311453 Phosphatidylglycerol (dioctadecanoyl, n-C18:0) + 0.154519 L-phenylalanine + 0.00280616 Protoheme + 0.184355 L-proline + Protein biosynthesis + 0.00280616 Putrescine + 0.00280616 Pyridoxal 5-phosphate + 0.00280616 Ubiquinone-8 + 0.00280616 Riboflavin + RNA transcription + 0.179456 L-serine + 0.00280616 Siroheme + 0.00280616 sulfate + 0.00280616 Spermidine + 0.00280616 5,6,7,8-Tetrahydrofolate + 0.00280616 Thiamine diphosphate + 0.211073 L-threonine + 0.0472019 L-tryptophan + 0.120677 L-tyrosine + 0.00280616 UDP-N-acetyl-alpha-D-glucosamine(2-) + 0.0250106 Undecaprenyl diphosphate + 0.0908319 UTP + 0.352233 L-valine + 0.00280616 Zinc -> 0.0250106 Peptidoglycan polymer (n-1 subunits) + 40 ADP + 0.00280616 apoprotein + Produced biomass + 0.00280616 Cobinamide + 0.00280616 5,6-Dimethylbenzimidazole + 40 H+ + 39.9972 phosphate + 0.484605 Diphosphate | cytosol | - | - | -
FRDOr: ferredoxin oxidoreductase | Reduced ferredoxin + NADP+ <-> Oxidized ferredoxin + H+ + NADPH | cytosol | - | Psychrobacter_glaciei_A27_bc71__testmultiplegenomes.RAST.CDS.974 or Psychrobacter_glaciei_A27_bc71__testmultiplegenomes.RAST.CDS.2214 | -
HYD1: hydrogenase (ubiquinone-8: 2 protons) | Hydrogen [cytosol] + 2 H+ [cytosol] + Ubiquinone-8 [cytosol] -> 2 H+ [extracellular space] + Ubiquinol-8 [cytosol] | several | - | Psychrobacter_glaciei_A27_bc71__testmultiplegenomes.RAST.CDS.2361 | -
NADH5: NADH dehydrogenase (ubiquinone-8 ) | H+ + NADH + Ubiquinone-8 -> NAD+ + Ubiquinol-8 | cytosol | - | Psychrobacter_glaciei_A27_bc71__testmultiplegenomes.RAST.CDS.275 or Psychrobacter_glaciei_A27_bc71__testmultiplegenomes.RAST.CDS.1752 or (Psychrobacter_glaciei_A27_bc71__testmultiplegenomes.RAST.CDS.183 or Psychrobacter_glaciei_A27_bc71__testmultiplegenomes.RAST.CDS.184) or Psychrobacter_glaciei_A27_bc71__testmultiplegenomes.RAST.CDS.1429 | -
NADH6: NADH dehydrogenase (ubiquinone-8 & 3.5 protons) | 4.5 H+ [cytosol] + NADH [cytosol] + Ubiquinone-8 [cytosol] -> 3.5 H+ [extracellular space] + NAD+ [cytosol] + Ubiquinol-8 [cytosol] | several | 1.6.5.3 | Psychrobacter_glaciei_A27_bc71__testmultiplegenomes.RAST.CDS.962 and Psychrobacter_glaciei_A27_bc71__testmultiplegenomes.RAST.CDS.963 and Psychrobacter_glaciei_A27_bc71__testmultiplegenomes.RAST.CDS.968 and Psychrobacter_glaciei_A27_bc71__testmultiplegenomes.RAST.CDS.969 and Psychrobacter_glaciei_A27_bc71__testmultiplegenomes.RAST.CDS.973 and Psychrobacter_glaciei_A27_bc71__testmultiplegenomes.RAST.CDS.966 and Psychrobacter_glaciei_A27_bc71__testmultiplegenomes.RAST.CDS.972 and Psychrobacter_glaciei_A27_bc71__testmultiplegenomes.RAST.CDS.961 and (Psychrobacter_glaciei_A27_bc71__testmultiplegenomes.RAST.CDS.964 or Psychrobacter_glaciei_A27_bc71__testmultiplegenomes.RAST.CDS.965) and Psychrobacter_glaciei_A27_bc71__testmultiplegenomes.RAST.CDS.970 and Psychrobacter_glaciei_A27_bc71__testmultiplegenomes.RAST.CDS.962 and Psychrobacter_glaciei_A27_bc71__testmultiplegenomes.RAST.CDS.967 and Psychrobacter_glaciei_A27_bc71__testmultiplegenomes.RAST.CDS.960 and Psychrobacter_glaciei_A27_bc71__testmultiplegenomes.RAST.CDS.971 | -
NADH9: NADH dehydrogenase (demethylmenaquinone-8 & 0 protons) | 2-Demethylmenaquinone 8 + H+ + NADH -> 2-Demethylmenaquinol 8 + NAD+ | cytosol | - | Psychrobacter_glaciei_A27_bc71__testmultiplegenomes.RAST.CDS.1752 | -
NO3R1: Nitrate reductase (Ubiquinol-8) | 2 H+ [cytosol] + Nitrate [cytosol] + Ubiquinol-8 [cytosol] -> H2O [cytosol] + 2 H+ [extracellular space] + Nitrite [cytosol] + Ubiquinone-8 [cytosol] | several | - | Psychrobacter_glaciei_A27_bc71__testmultiplegenomes.RAST.CDS.1631 or Psychrobacter_glaciei_A27_bc71__testmultiplegenomes.RAST.CDS.1630 | -
NTRIR2x: nitrite Reductase (NADH) | 5 H+ + 3 NADH + Nitrite -> 2 H2O + 3 NAD+ + Ammonium | cytosol | 1.7.1.15, 1.7.1.4 | Psychrobacter_glaciei_A27_bc71__testmultiplegenomes.RAST.CDS.1625 and (Psychrobacter_glaciei_A27_bc71__testmultiplegenomes.RAST.CDS.1630 or Psychrobacter_glaciei_A27_bc71__testmultiplegenomes.RAST.CDS.1631) and (Psychrobacter_glaciei_A27_bc71__testmultiplegenomes.RAST.CDS.1629 or Psychrobacter_glaciei_A27_bc71__testmultiplegenomes.RAST.CDS.1626) | -
NTRIR2y: Nitrite reductase (NADP) | 5 H+ + 3 NADPH + Nitrite -> 2 H2O + 3 NADP+ + Ammonium | cytosol | 1.7.1.4 | Psychrobacter_glaciei_A27_bc71__testmultiplegenomes.RAST.CDS.1625 or (Psychrobacter_glaciei_A27_bc71__testmultiplegenomes.RAST.CDS.1629 or Psychrobacter_glaciei_A27_bc71__testmultiplegenomes.RAST.CDS.1626) | -
PPK2: polyphosphate kinase | ATP + Diphosphate -> ADP + triphosphate(5-) | cytosol | - | Psychrobacter_glaciei_A27_bc71__testmultiplegenomes.RAST.CDS.2475 | -
PPKr: polyphosphate kinase | ATP + phosphate <-> ADP + Diphosphate | cytosol | - | Psychrobacter_glaciei_A27_bc71__testmultiplegenomes.RAST.CDS.2475 | -
CYTBD2: cytochrome oxidase bd (menaquinol-8: 2 protons) | 2 H+ [cytosol] + Menaquinol 8 [cytosol] + 0.5 O2 [cytosol] -> H2O [cytosol] + 2 H+ [extracellular space] + Menaquinone 8 [cytosol] | several | - | Psychrobacter_glaciei_A27_bc71__testmultiplegenomes.RAST.CDS.2362 or Psychrobacter_glaciei_A27_bc71__testmultiplegenomes.RAST.CDS.302 or Psychrobacter_glaciei_A27_bc71__testmultiplegenomes.RAST.CDS.2361 or Psychrobacter_glaciei_A27_bc71__testmultiplegenomes.RAST.CDS.2240 or Psychrobacter_glaciei_A27_bc71__testmultiplegenomes.RAST.CDS.2239 | -
NADH10: NADH dehydrogenase (menaquinone-8 & 0 protons) | H+ + Menaquinone 8 + NADH -> Menaquinol 8 + NAD+ | cytosol | - | Psychrobacter_glaciei_A27_bc71__testmultiplegenomes.RAST.CDS.1752 | -
NO3R2: Nitrate reductase (Menaquinol-8) | 2 H+ [cytosol] + Menaquinol 8 [cytosol] + Nitrate [cytosol] -> H2O [cytosol] + 2 H+ [extracellular space] + Menaquinone 8 [cytosol] + Nitrite [cytosol] | several | - | (Psychrobacter_glaciei_A27_bc71__testmultiplegenomes.RAST.CDS.1631 or Psychrobacter_glaciei_A27_bc71__testmultiplegenomes.RAST.CDS.1630) or (Psychrobacter_glaciei_A27_bc71__testmultiplegenomes.RAST.CDS.1629 or Psychrobacter_glaciei_A27_bc71__testmultiplegenomes.RAST.CDS.1626) | -

Genes: Psychrobacter_glaciei_A27_bc71__testmultiplegenomes.RAST.CDS.2989, Psychrobacter_glaciei_A27_bc71__testmultiplegenomes.RAST.CDS.2990, Psychrobacter_glaciei_A27_bc71__testmultiplegenomes.RAST.CDS.2984, Psychrobacter_glaciei_A27_bc71__testmultiplegenomes.RAST.CDS.2988, Psychrobacter_glaciei_A27_bc71__testmultiplegenomes.RAST.CDS.2983, Psychrobacter_glaciei_A27_bc71__testmultiplegenomes.RAST.CDS.2986, Psychrobacter_glaciei_A27_bc71__testmultiplegenomes.RAST.CDS.2987, Psychrobacter_glaciei_A27_bc71__testmultiplegenomes.RAST.CDS.2985, Psychrobacter_glaciei_A27_bc71__testmultiplegenomes.RAST.CDS.2993, Psychrobacter_glaciei_A27_bc71__testmultiplegenomes.RAST.CDS.2991, Psychrobacter_glaciei_A27_bc71__testmultiplegenomes.RAST.CDS.484, Psychrobacter_glaciei_A27_bc71__testmultiplegenomes.RAST.CDS.2240, Psychrobacter_glaciei_A27_bc71__testmultiplegenomes.RAST.CDS.2239, Psychrobacter_glaciei_A27_bc71__testmultiplegenomes.RAST.CDS.2361, Psychrobacter_glaciei_A27_bc71__testmultiplegenomes.RAST.CDS.2362, Psychrobacter_glaciei_A27_bc71__testmultiplegenomes.RAST.CDS.302, Psychrobacter_glaciei_A27_bc71__testmultiplegenomes.RAST.CDS.974, Psychrobacter_glaciei_A27_bc71__testmultiplegenomes.RAST.CDS.2214, Psychrobacter_glaciei_A27_bc71__testmultiplegenomes.RAST.CDS.1752, Psychrobacter_glaciei_A27_bc71__testmultiplegenomes.RAST.CDS.275, Psychrobacter_glaciei_A27_bc71__testmultiplegenomes.RAST.CDS.183, Psychrobacter_glaciei_A27_bc71__testmultiplegenomes.RAST.CDS.184, Psychrobacter_glaciei_A27_bc71__testmultiplegenomes.RAST.CDS.1429, Psychrobacter_glaciei_A27_bc71__testmultiplegenomes.RAST.CDS.962, Psychrobacter_glaciei_A27_bc71__testmultiplegenomes.RAST.CDS.963, Psychrobacter_glaciei_A27_bc71__testmultiplegenomes.RAST.CDS.968, Psychrobacter_glaciei_A27_bc71__testmultiplegenomes.RAST.CDS.969, Psychrobacter_glaciei_A27_bc71__testmultiplegenomes.RAST.CDS.973, Psychrobacter_glaciei_A27_bc71__testmultiplegenomes.RAST.CDS.966, Psychrobacter_glaciei_A27_bc71__testmultiplegenomes.RAST.CDS.972, Psychrobacter_glaciei_A27_bc71__testmultiplegenomes.RAST.CDS.961, Psychrobacter_glaciei_A27_bc71__testmultiplegenomes.RAST.CDS.964, Psychrobacter_glaciei_A27_bc71__testmultiplegenomes.RAST.CDS.965, Psychrobacter_glaciei_A27_bc71__testmultiplegenomes.RAST.CDS.970, Psychrobacter_glaciei_A27_bc71__testmultiplegenomes.RAST.CDS.967, Psychrobacter_glaciei_A27_bc71__testmultiplegenomes.RAST.CDS.960, Psychrobacter_glaciei_A27_bc71__testmultiplegenomes.RAST.CDS.971, Psychrobacter_glaciei_A27_bc71__testmultiplegenomes.RAST.CDS.1631, Psychrobacter_glaciei_A27_bc71__testmultiplegenomes.RAST.CDS.1630, Psychrobacter_glaciei_A27_bc71__testmultiplegenomes.RAST.CDS.1629, Psychrobacter_glaciei_A27_bc71__testmultiplegenomes.RAST.CDS.1626, Psychrobacter_glaciei_A27_bc71__testmultiplegenomes.RAST.CDS.1625, Psychrobacter_glaciei_A27_bc71__testmultiplegenomes.RAST.CDS.2475